Thiamine metabolism in Frankia symbiont subsp. Datisca glomerata
Subsystem of Path2Models BMID000000141038, a genome-scale metabolic model of Frankia symbiont subsp. Datisca glomerata. It holds 11 reactions and 15 genes.
The model assigns no subsystems; reactions are grouped by the KEGG pathway of their KEGG reaction, so a group may be only a fragment of its pathway. Arrows are two-way because the pipeline did not curate directions.

reaction | equation | compartment | EC | gene rule | PMID
glycine oxidase | 2-iminoacetate ⇌ glycine | intracellular | 1.4.3.19 | FsymDg_1440 | -
L-cysteine:[ThiI] sulfurtransferase | L-cysteine zwitterion + [Enzyme]-cysteine ⇌ L-alanine zwitterion + [Enzyme]-S-sulfanylcysteine | intracellular | 2.8.1.7 | FsymDg_1718 or FsymDg_2791 or FsymDg_3194 or FsymDg_3777 | -
ATP:4-amino-2-methyl-5-phosphomethylpyrimidine phosphotransferase | 2-Methyl-4-amino-5-hydroxymethylpyrimidine diphosphate + ADP ⇌ ATP + 4-amino-2-methyl-5-phosphonatomethylpyrimidine(2-) | intracellular | 2.7.4.7 | FsymDg_3696 or MetaCyc_GHLT_3724_MONOMER | -
ATP:4-amino-5-hydroxymethyl-2-methylpyrimidine 5-phosphotransferase | H(+) + ADP + 4-amino-2-methyl-5-phosphonatomethylpyrimidine(2-) ⇌ ATP + 4-amino-5-hydroxymethyl-2-methylpyrimidine | intracellular | 2.7.1.49 | FsymDg_3696 or MetaCyc_GHLT_3724_MONOMER | -
R03472 | 4-amino-5-hydroxymethyl-2-methylpyrimidine ⇌ 5-amino-1-(5-phosphonato-D-ribosyl)imidazol-3-ium | intracellular | - | FsymDg_1324 | -
2-methyl-4-amino-5-hydroxymethylpyrimidine-diphosphate:4-methyl-5-(2-phosphoethyl)-thiazole 2-methyl-4-aminopyridine-5-methenyltransferase | H(+) + 2-Methyl-4-amino-5-hydroxymethylpyrimidine diphosphate + 4-methyl-5-(2-phosphonatooxyethyl)thiazole(2-) ⇌ diphosphate(3-) + thiamine(1+) monophosphate(2-) | intracellular | 2.5.1.3 | FsymDg_3139 or MetaCyc_GHLT_3163_MONOMER | -
ATP:thiamin-phosphate phosphotransferase | ATP + thiamine(1+) monophosphate(2-) ⇌ ADP + Thiamine diphosphate | intracellular | 2.7.4.16 | FsymDg_3697 or MetaCyc_GHLT_3725_MONOMER | -
Thiamin diphosphate phosphohydrolase | H2O + Thiamine diphosphate ⇌ H(+) + thiamine(1+) monophosphate(2-) + phosphate | intracellular | 3.6.1.15 | FsymDg_3697 | -
1-Deoxy-D-xylulose-5-phosphate pyruvate-lyase (carboxylating) | H(+) + pyruvate + D-glyceraldehyde 3-phosphate ⇌ CO(2) + 1-deoxy-D-xylulose 5-phosphate(2-) | intracellular | 2.2.1.7 | FsymDg_1812 or MetaCyc_GHLT_1658_MONOMER or MetaCyc_GHLT_1831_MONOMER | -
2-(2-carboxy-4-methylthiazol-5-yl)ethyl phosphate isomerase | 2-(2-carboxy-4-methylthiazol-5-yl)ethyl phosphate ⇌ (R,Z)- 2-(2-carboxy-4-methylthiazol-5(2H)-ylidene)ethyl phosphate | intracellular | 5.3.99.10 | - | -
ATP:4-methyl-5-(2-hydroxyethyl)-thiazole 2-phosphotransferase | H(+) + ADP + 4-methyl-5-(2-phosphonatooxyethyl)thiazole(2-) ⇌ ATP + 5-(2-hydroxyethyl)-4-methylthiazole | intracellular | 2.7.1.50 | MetaCyc_GHLT_3163_MONOMER | -